S-adenosyl-L-methionine biosynthesis in Fistulifera solaris

Class: Amino-acid biosynthesis. Proteins placed by automatic annotation (unreviewed entries).

Sub-pathway: S-adenosyl-L-methionine from L-methionine
Step 1 of 1: methionine adenosyltransferase (EC 2.5.1.6). Genes: FisN_5Hh464 (A0A1Z5JTG8)
  L-methionine + ATP + H2O = S-adenosyl-L-methionine + phosphate + diphosphate [RHEA:21080]
